GMP biosynthesis in Solilutibacter tolerans

Class: Purine metabolism. Proteins placed by automatic annotation (unreviewed entries).

Sub-pathway: GMP from XMP (L-Gln route)
Step 1 of 1: GMP synthase (glutamine-hydrolyzing) (EC 6.3.5.2). Genes: guaA (SAMN05421546_2343, A0A1N6XTS5)
  XMP + L-glutamine + ATP + H2O = GMP + L-glutamate + AMP + diphosphate + 2 H(+) [RHEA:11680]
